FAD biosynthesis in Lyngbya aestuarii BL J

Class: Cofactor biosynthesis. Proteins placed by automatic annotation (unreviewed entries).

Sub-pathway: FAD from FMN
Step 1 of 1: FAD synthase (EC 2.7.7.2); riboflavin kinase (EC 2.7.1.26). Genes: ribF (M595_6099, U7QAC2)
  FMN + ATP + H(+) = FAD + diphosphate [RHEA:17237]
  riboflavin + ATP = FMN + ADP + H(+) [RHEA:14357]
